GMP biosynthesis in Salicibibacter halophilus

Class: Purine metabolism. Proteins placed by automatic annotation (unreviewed entries).

Sub-pathway: GMP from XMP (L-Gln route)
Step 1 of 1: GMP synthase (glutamine-hydrolyzing) (EC 6.3.5.2). Genes: guaA (EPH95_16590, A0A514LL68)
  XMP + L-glutamine + ATP + H2O = GMP + L-glutamate + AMP + diphosphate + 2 H(+) [RHEA:11680]
